EMBL GEMs Carnobacterium divergens DSM 20623 66: Cysteine Metabolism
Organism: Carnobacterium divergens DSM 20623 66
11 reactions and 8 genes.
The model file names no subsystems; reactions are grouped by the subsystem or pathway that their identifiers have in BiGG, VMH, KEGG or MetaCyc, so a group may be only a fragment of its pathway.

1. Alanyl aminopeptidase (cys-gly) (AMPTASECG), EC 3.4.13.18
   Cys-Gly + H2O -> L-Cysteine + Glycine  (cytosol)
   Genes: DY202_RS07800 [WP_034569120_1]

2. Cysteine synthase  Thiosulfate (AHSERL4), EC 2.5.1.47, 2.5.1.49, 4.2.99.8
   O-Acetyl-L-serine + Reduced thioredoxin + Thiosulfate <-> Acetate + L-Cysteine + H+ + Sulfite + Oxidized thioredoxin  (cytosol)
   Genes: cysK [WP_034573281_1]

3. Cysteine transaminase (CYSTA), EC 2.6.1.3
   2-Oxoglutarate + L-Cysteine <-> L-Glutamate + Mercaptopyruvate  (cytosol)
   Genes: WP_081890709.1

4. Sulfate adenyltransferase (SADT2), EC 2.7.7.4
   ATP + GTP + H2O + Sulfate -> Adenosine 5'-phosphosulfate + GDP + Phosphate + Diphosphate  (cytosol)
   Genes: tuf [WP_034572142_1]

5. Adenylyl-sulfate kinase (ADSK), EC 2.7.1.25
   Adenosine 5'-phosphosulfate + ATP -> ADP + H+ + 3'-Phosphoadenylyl sulfate  (cytosol)
   Genes: DY202_RS04035 [WP_034570777_1]

6. Phosphoadenylyl-sulfate reductase (thioredoxin) (PAPSR), EC 1.8.4.8
   3'-Phosphoadenylyl sulfate + Reduced thioredoxin -> 2 H+ + Adenosine 3',5'-bisphosphate + Sulfite + Oxidized thioredoxin  (cytosol)

7. 3',5'-bisphosphate nucleotidase (BPNT), EC 3.1.3.7
   H2O + Adenosine 3',5'-bisphosphate -> AMP + Phosphate  (cytosol)

8. Serine O-acetyltransferase (SERAT), EC 2.3.1.30
   Acetyl-CoA + L-Serine <-> O-Acetyl-L-serine + CoA  (cytosol)
   Genes: epsC [WP_034572230_1]

9. Cysteine synthase (CYSS), EC 2.5.1.65
   O-Acetyl-L-serine + Hydrogen sulfide -> Acetate + L-Cysteine + H+  (cytosol)
   Genes: DY202_RS00260 [WP_034572590_1] or cysK [WP_034573281_1]

10. Cysteine synthase (CYSS_2), EC 2.5.1.47, 2.5.1.65
   O-Acetyl-L-serine + Hydrogen sulfide -> Acetate + L-Cysteine  (cytosol)
   Genes: cysK [WP_034573281_1]

11. O-acetyl-L-serine sulfhydrylase (SLCYSS), EC 2.5.1.47
   O-Acetyl-L-serine + Thiosulfate -> Acetate + S-Sulfo-L-cysteine  (cytosol)
   Genes: rho [WP_034571638_1] or cysK [WP_034573281_1]

Genes: DY202_RS04035, cysK, DY202_RS07800, DY202_RS00260, WP_081890709.1, tuf, epsC, rho